Organism: Gynuella sunshinyii YC6258. Proteins placed by automatic annotation (unreviewed entries).

Sub-pathway: 1-deoxy-D-xylulose 5-phosphate from D-glyceraldehyde 3-phosphate and pyruvate
Step 1 of 1: 1-deoxy-D-xylulose-5-phosphate synthase (EC 2.2.1.7). Genes: dxs (YC6258_04784, A0A0C5VRE6)
  D-glyceraldehyde 3-phosphate + pyruvate + H(+) = 1-deoxy-D-xylulose 5-phosphate + CO2 [RHEA:12605]

Pathway: 1-deoxy-D-xylulose 5-phosphate biosynthesis (metabolic intermediate biosynthesis) in Gynuella sunshinyii YC6258.
